A KEGG organism pathway
Organism: Baekduia alba (Prokaryotes > Bacteria > Actinomycetota > Baekduia)
Projected from a reference pathway through KEGG orthologs, so not all of it need apply to this organism.

Genes
DSM104299_02636: 5S ribosomal RNA [K01985]
pnp_2 (DSM104299_03517): Polyribonucleotide nucleotidyltransferase [K02945]
DSM104299_02666: hypothetical protein [K02967]
DSM104299_04867: hypothetical protein [K02982]
rpsD_1 (DSM104299_00809): 30S ribosomal protein S4 [K02986]
rpsD_2 (DSM104299_04847): 30S ribosomal protein S4 [K02986]
DSM104299_04856: hypothetical protein [K02988]
DSM104299_05803: hypothetical protein [K02990]
rpsG (DSM104299_04878): 30S ribosomal protein S7 [K02992]
rpsH (DSM104299_04859): 30S ribosomal protein S8 [K02994]
DSM104299_04324: hypothetical protein [K02996]
rpsJ (DSM104299_04874): 30S ribosomal protein S10 [K02946]
rpsK (DSM104299_04848): 30S ribosomal protein S11 [K02948]
rpsL (DSM104299_04879): 30S ribosomal protein S12 [K02950]
rpsM (DSM104299_04849): 30S ribosomal protein S13 [K02952]
rpsZ (DSM104299_04860): 30S ribosomal protein S14 type Z [K02954]
rpsO (DSM104299_02958): 30S ribosomal protein S15 [K02956]
rpsP (DSM104299_02468): 30S ribosomal protein S16 [K02959]
DSM104299_05806: hypothetical protein [K02963]
rpsS (DSM104299_04869): 30S ribosomal protein S19 [K02965]
rpsT (DSM104299_03578): 30S ribosomal protein S20 [K02968]
rplB (DSM104299_04870): 50S ribosomal protein L2 [K02886]
rplC (DSM104299_04873): 50S ribosomal protein L3 [K02906]
rplD (DSM104299_04872): 50S ribosomal protein L4 [K02926]
rplE (DSM104299_04861): 50S ribosomal protein L5 [K02931]
rplF (DSM104299_04858): 50S ribosomal protein L6 [K02933]
rplI (DSM104299_05807): 50S ribosomal protein L9 [K02939]
DSM104299_04898: hypothetical protein [K02864]
rplK (DSM104299_04900): 50S ribosomal protein L11 [K02867]
rplL (DSM104299_04897): 50S ribosomal protein L7/L12 [K02935]
rplM (DSM104299_04325): 50S ribosomal protein L13 [K02871]
rplN (DSM104299_04863): 50S ribosomal protein L14 [K02874]
rplO (DSM104299_04854): 50S ribosomal protein L15 [K02876]
rplP (DSM104299_04866): 50S ribosomal protein L16 [K02878]
rplQ (DSM104299_04845): 50S ribosomal protein L17 [K02879]
rplR (DSM104299_04857): 50S ribosomal protein L18 [K02881]
DSM104299_02472: hypothetical protein [K02884]
rplT (DSM104299_02541): 50S ribosomal protein L20 [K02887]
rplU (DSM104299_03739): 50S ribosomal protein L21 [K02888]
DSM104299_04868: hypothetical protein [K02890]
rplW (DSM104299_04871): 50S ribosomal protein L23 [K02892]
rplX (DSM104299_04862): 50S ribosomal protein L24 [K02895]
DSM104299_01092: hypothetical protein [K02897]
rpmA (DSM104299_03738): 50S ribosomal protein L27 [K02899]
rpmB (DSM104299_02433): 50S ribosomal protein L28 [K02902]
rpmC (DSM104299_04865): 50S ribosomal protein L29 [K02904]
rpmD (DSM104299_04855): 50S ribosomal protein L30 [K02907]
rpmE (DSM104299_01418): 50S ribosomal protein L31 [K02909]
rpmF (DSM104299_02456): 50S ribosomal protein L32 [K02911]
rpmG (DSM104299_04903): 50S ribosomal protein L33 [K02913]
rpmH (DSM104299_05865): 50S ribosomal protein L34 [K02914]
rpmI (DSM104299_02540): 50S ribosomal protein L35 [K02916]
rpmJ (DSM104299_04850): 50S ribosomal protein L36 [K02919]

This pathway is Ribosome - Baekduia alba.
KEGG pathway bala03010
Class: Genetic Information Processing > Translation
